L-phenylalanine biosynthesis in Brettanomyces naardenensis

Class: Amino-acid biosynthesis. Proteins placed by automatic annotation (unreviewed entries).

Other members. Genes: BRENAR_LOCUS423 (A0A448YFN9)
